CMP-3-deoxy-D-manno-octulosonate biosynthesis in Marinobacter zhejiangensis

Class: Nucleotide-sugar biosynthesis. Proteins placed by automatic annotation (unreviewed entries).

Sub-pathway: CMP-3-deoxy-D-manno-octulosonate from 3-deoxy-D-manno-octulosonate and CTP
Step 1 of 1: 3-deoxy-manno-octulosonate cytidylyltransferase (EC 2.7.7.38). Genes: kdsB (SAMN04487963_2787, A0A1I4RJV4)
  3-deoxy-alpha-D-manno-oct-2-ulosonate + CTP = CMP-3-deoxy-beta-D-manno-octulosonate + diphosphate [RHEA:23448]
